[NiFe] hydrogenase maturation in Marichromatium purpuratum 984

Class: Protein modification. Proteins placed by automatic annotation (unreviewed entries).

Member. Genes: MARPU_10430 (W0E597)
  C-terminal L-cysteinyl-[HypE protein] + carbamoyl phosphate + ATP + H2O = C-terminal S-carboxamide-L-cysteinyl-[HypE protein] + AMP + phosphate + diphosphate + H(+) [RHEA:55636]
